# Fatty acid elongation - Dipodomys ordii (Ord's kangaroo rat)
KEGG pathway dord00062
Organism: Dipodomys ordii (Ord's kangaroo rat) (Eukaryotes > Animals > Mammals > Rodents)
Genes are placed on KEGG's reference pathway by orthology. The organism may not use every step.
Class: Metabolism > Lipid metabolism

## Fatty acid elongation in mitochondria (module M00085, complete in this genome)
1) Acyl-CoA + Acetyl-CoA => 3-Oxoacyl-CoA. Acyl-CoA + Acetyl-CoA <=> CoA + 3-Oxoacyl-CoA (R00391, EC 2.3.1.16). Catalysed by acetyl-CoA acyltransferase 2: Acaa2 (105987579); acetyl-CoA acyltransferase: Hadhb (105983590).
2) 3-Oxoacyl-CoA <=> (3S)-3-Hydroxyacyl-CoA. (3S)-3-Hydroxyacyl-CoA + NAD+ <=> 3-Oxoacyl-CoA + NADH + H+ (R01778, EC 1.1.1.211, 1.1.1.35). Catalysed by 3-hydroxyacyl-CoA dehydrogenase: Hadh (105991218); enoyl-CoA hydratase / long-chain 3-hydroxyacyl-CoA dehydrogenase: Hadha (105983591).
3) (3S)-3-Hydroxyacyl-CoA <=> trans-2,3-Dehydroacyl-CoA. (3S)-3-Hydroxyacyl-CoA <=> trans-2,3-Dehydroacyl-CoA + H2O (R02685, EC 4.2.1.17). Catalysed by enoyl-CoA hydratase: Echs1 (105993641); enoyl-CoA hydratase / long-chain 3-hydroxyacyl-CoA dehydrogenase: Hadha.
4) trans-2,3-Dehydroacyl-CoA => Acyl-CoA. Acyl-CoA + NADP+ <=> trans-2,3-Dehydroacyl-CoA + NADPH + H+ (R07162, EC 1.3.1.38). Catalysed by mitochondrial enoyl-[acyl-carrier protein] reductase / trans-2-enoyl-CoA reductase: Mecr (105998351).
5) From the substrate of step 1: Butanoyl-CoA + Acetyl-CoA => 3-Oxohexanoyl-CoA. Acetyl-CoA + Butanoyl-CoA <=> CoA + 3-Oxohexanoyl-CoA (R01177, EC 2.3.1.16). Catalysed by acetyl-CoA acyltransferase 2: Acaa2; acetyl-CoA acyltransferase: Hadhb.
6) 3-Oxohexanoyl-CoA <=> (S)-Hydroxyhexanoyl-CoA. (S)-Hydroxyhexanoyl-CoA + NAD+ <=> 3-Oxohexanoyl-CoA + NADH + H+ (R04748, EC 1.1.1.211, 1.1.1.35). Catalysed by 3-hydroxyacyl-CoA dehydrogenase: Hadh; enoyl-CoA hydratase / long-chain 3-hydroxyacyl-CoA dehydrogenase: Hadha.
7) (S)-Hydroxyhexanoyl-CoA <=> trans-Hex-2-enoyl-CoA. (S)-Hydroxyhexanoyl-CoA <=> trans-Hex-2-enoyl-CoA + H2O (R04749, EC 4.2.1.17). Catalysed by enoyl-CoA hydratase: Echs1; enoyl-CoA hydratase / long-chain 3-hydroxyacyl-CoA dehydrogenase: Hadha.
8) trans-Hex-2-enoyl-CoA => Hexanoyl-CoA. trans-Hex-2-enoyl-CoA + NADPH + H+ <=> Hexanoyl-CoA + NADP+ (R06985, EC 1.3.1.38). Catalysed by mitochondrial enoyl-[acyl-carrier protein] reductase / trans-2-enoyl-CoA reductase: Mecr.
9) Hexanoyl-CoA + Acetyl-CoA => 3-Oxooctanoyl-CoA. Hexanoyl-CoA + Acetyl-CoA <=> CoA + 3-Oxooctanoyl-CoA (R04747, EC 2.3.1.16). Catalysed by acetyl-CoA acyltransferase 2: Acaa2; acetyl-CoA acyltransferase: Hadhb.
10) 3-Oxooctanoyl-CoA <=> (S)-3-Hydroxyoctanoyl-CoA. (S)-3-Hydroxyoctanoyl-CoA + NAD+ <=> 3-Oxooctanoyl-CoA + NADH + H+ (R04745, EC 1.1.1.211, 1.1.1.35). Catalysed by 3-hydroxyacyl-CoA dehydrogenase: Hadh; enoyl-CoA hydratase / long-chain 3-hydroxyacyl-CoA dehydrogenase: Hadha.
11) (S)-3-Hydroxyoctanoyl-CoA <=> trans-Oct-2-enoyl-CoA. (S)-3-Hydroxyoctanoyl-CoA <=> trans-Oct-2-enoyl-CoA + H2O (R04746, EC 4.2.1.17). Catalysed by enoyl-CoA hydratase: Echs1; enoyl-CoA hydratase / long-chain 3-hydroxyacyl-CoA dehydrogenase: Hadha.
12) trans-Oct-2-enoyl-CoA => Octanoyl-CoA. Octanoyl-CoA + NADP+ <=> trans-Oct-2-enoyl-CoA + NADPH + H+ (R03776, EC 1.3.1.38). Catalysed by mitochondrial enoyl-[acyl-carrier protein] reductase / trans-2-enoyl-CoA reductase: Mecr.
13) Octanoyl-CoA + Acetyl-CoA => 3-Oxodecanoyl-CoA. Octanoyl-CoA + Acetyl-CoA <=> CoA + 3-Oxodecanoyl-CoA (R03778, EC 2.3.1.16). Catalysed by acetyl-CoA acyltransferase 2: Acaa2; acetyl-CoA acyltransferase: Hadhb.
14) 3-Oxodecanoyl-CoA <=> (S)-Hydroxydecanoyl-CoA. (S)-Hydroxydecanoyl-CoA + NAD+ <=> 3-Oxodecanoyl-CoA + NADH + H+ (R04743, EC 1.1.1.211, 1.1.1.35). Catalysed by 3-hydroxyacyl-CoA dehydrogenase: Hadh; enoyl-CoA hydratase / long-chain 3-hydroxyacyl-CoA dehydrogenase: Hadha.
15) (S)-Hydroxydecanoyl-CoA <=> trans-Dec-2-enoyl-CoA. (S)-Hydroxydecanoyl-CoA <=> trans-Dec-2-enoyl-CoA + H2O (R04744, EC 4.2.1.17). Catalysed by enoyl-CoA hydratase: Echs1; enoyl-CoA hydratase / long-chain 3-hydroxyacyl-CoA dehydrogenase: Hadha.
16) trans-Dec-2-enoyl-CoA => Decanoyl-CoA. Decanoyl-CoA + NADP+ <=> trans-Dec-2-enoyl-CoA + NADPH + H+ (R04753, EC 1.3.1.38). Catalysed by mitochondrial enoyl-[acyl-carrier protein] reductase / trans-2-enoyl-CoA reductase: Mecr.
17) Decanoyl-CoA + Acetyl-CoA => 3-Oxododecanoyl-CoA. Decanoyl-CoA + Acetyl-CoA <=> CoA + 3-Oxododecanoyl-CoA (R04742, EC 2.3.1.16). Catalysed by acetyl-CoA acyltransferase 2: Acaa2; acetyl-CoA acyltransferase: Hadhb.
18) 3-Oxododecanoyl-CoA <=> (S)-3-Hydroxydodecanoyl-CoA. (S)-3-Hydroxydodecanoyl-CoA + NAD+ <=> 3-Oxododecanoyl-CoA + NADH + H+ (R04741, EC 1.1.1.211, 1.1.1.35). Catalysed by 3-hydroxyacyl-CoA dehydrogenase: Hadh; enoyl-CoA hydratase / long-chain 3-hydroxyacyl-CoA dehydrogenase: Hadha.
19) (S)-3-Hydroxydodecanoyl-CoA <=> 2-trans-Dodecenoyl-CoA. (S)-3-Hydroxydodecanoyl-CoA <=> 2-trans-Dodecenoyl-CoA + H2O (R04170, EC 4.2.1.17). Catalysed by enoyl-CoA hydratase: Echs1; enoyl-CoA hydratase / long-chain 3-hydroxyacyl-CoA dehydrogenase: Hadha.
20) 2-trans-Dodecenoyl-CoA => Lauroyl-CoA. Lauroyl-CoA + NADP+ <=> 2-trans-Dodecenoyl-CoA + NADPH + H+ (R03856, EC 1.3.1.38). Catalysed by mitochondrial enoyl-[acyl-carrier protein] reductase / trans-2-enoyl-CoA reductase: Mecr.
21) Lauroyl-CoA + Acetyl-CoA => 3-Oxotetradecanoyl-CoA. Lauroyl-CoA + Acetyl-CoA <=> CoA + 3-Oxotetradecanoyl-CoA (R03858, EC 2.3.1.16). Catalysed by acetyl-CoA acyltransferase 2: Acaa2; acetyl-CoA acyltransferase: Hadhb.
22) 3-Oxotetradecanoyl-CoA <=> (S)-3-Hydroxytetradecanoyl-CoA. (S)-3-Hydroxytetradecanoyl-CoA + NAD+ <=> 3-Oxotetradecanoyl-CoA + NADH (R04739, EC 1.1.1.211, 1.1.1.35). Catalysed by 3-hydroxyacyl-CoA dehydrogenase: Hadh; enoyl-CoA hydratase / long-chain 3-hydroxyacyl-CoA dehydrogenase: Hadha.
23) (S)-3-Hydroxytetradecanoyl-CoA <=> trans-Tetradec-2-enoyl-CoA. (S)-3-Hydroxytetradecanoyl-CoA <=> trans-Tetradec-2-enoyl-CoA + H2O (R04740, EC 4.2.1.17). Catalysed by enoyl-CoA hydratase: Echs1; enoyl-CoA hydratase / long-chain 3-hydroxyacyl-CoA dehydrogenase: Hadha.
24) trans-Tetradec-2-enoyl-CoA => Tetradecanoyl-CoA. Tetradecanoyl-CoA + NADP+ <=> trans-Tetradec-2-enoyl-CoA + NADPH + H+ (R03989, EC 1.3.1.38). Catalysed by mitochondrial enoyl-[acyl-carrier protein] reductase / trans-2-enoyl-CoA reductase: Mecr.
25) Tetradecanoyl-CoA + Acetyl-CoA => 3-Oxopalmitoyl-CoA. Tetradecanoyl-CoA + Acetyl-CoA <=> CoA + 3-Oxopalmitoyl-CoA (R03991, EC 2.3.1.16). Catalysed by acetyl-CoA acyltransferase 2: Acaa2; acetyl-CoA acyltransferase: Hadhb.
26) 3-Oxopalmitoyl-CoA <=> (S)-3-Hydroxyhexadecanoyl-CoA. (S)-3-Hydroxyhexadecanoyl-CoA + NAD+ <=> 3-Oxopalmitoyl-CoA + NADH + H+ (R04737, EC 1.1.1.211, 1.1.1.35). Catalysed by 3-hydroxyacyl-CoA dehydrogenase: Hadh; enoyl-CoA hydratase / long-chain 3-hydroxyacyl-CoA dehydrogenase: Hadha.
27) (S)-3-Hydroxyhexadecanoyl-CoA <=> trans-Hexadec-2-enoyl-CoA. (S)-3-Hydroxyhexadecanoyl-CoA <=> trans-Hexadec-2-enoyl-CoA + H2O (R04738, EC 4.2.1.17). Catalysed by enoyl-CoA hydratase: Echs1; enoyl-CoA hydratase / long-chain 3-hydroxyacyl-CoA dehydrogenase: Hadha.
28) trans-Hexadec-2-enoyl-CoA => Palmitoyl-CoA. Palmitoyl-CoA + NADP+ <=> trans-Hexadec-2-enoyl-CoA + NADPH + H+ (R01278, EC 1.3.1.38). Catalysed by mitochondrial enoyl-[acyl-carrier protein] reductase / trans-2-enoyl-CoA reductase: Mecr.

## Further reactions
- Palmitoyl-CoA => Hexadecanoic acid. Palmitoyl-CoA + H2O <=> CoA + Hexadecanoic acid (R01274, EC 3.1.2.2, 3.1.2.22). Catalysed by acyl-coenzyme A thioesterase 1/2/4: 105982720, 105982888, 105985108, 105985118; palmitoyl-protein thioesterase: Ppt1 (105986030), Ppt2 (105999867); acyl-coenzyme A thioesterase 7: Acot7 (106000306).
- Malonyl-CoA + Very-long-chain acyl-CoA => Very-long-chain 3-oxoacyl-CoA. Very-long-chain acyl-CoA + Malonyl-CoA <=> Very-long-chain 3-oxoacyl-CoA + CO2 + CoA (R10825, EC 2.3.1.199). Catalysed by elongation of very long chain fatty acids protein 6: Elovl6 (105991137); elongation of very long chain fatty acids protein 2: Elovl2 (105985948); elongation of very long chain fatty acids protein 5: Elovl5 (105987817); elongation of very long chain fatty acids protein 1: Elovl1 (105986201); elongation of very long chain fatty acids protein 3: Elovl3 (105986595); elongation of very long chain fatty acids protein 4: Elovl4 (105997737); elongation of very long chain fatty acids protein 7: Elovl7 (105992395).
- Very-long-chain 3-oxoacyl-CoA => Very-long-chain (3R)-3-hydroxyacyl-CoA. Very-long-chain (3R)-3-hydroxyacyl-CoA + NADP+ <=> Very-long-chain 3-oxoacyl-CoA + NADPH + H+ (R10826, EC 1.1.1.330). Catalysed by 17beta-estradiol 17-dehydrogenase / very-long-chain 3-oxoacyl-CoA reductase: 105993803, Hsd17b12 (105996070).
- Very-long-chain (3R)-3-hydroxyacyl-CoA => Very-long-chain trans-2,3-dehydroacyl-CoA. Very-long-chain (3R)-3-hydroxyacyl-CoA <=> Very-long-chain trans-2,3-dehydroacyl-CoA + H2O (R10827, EC 4.2.1.134). Catalysed by very-long-chain (3R)-3-hydroxyacyl-CoA dehydratase: Hacd3 (105980923), Hacd1 (105984460), Hacd2 (105987991), Hacd4 (105988991).
- Very-long-chain trans-2,3-dehydroacyl-CoA => Long-chain acyl-CoA. Very-long-chain acyl-CoA + NADP+ <=> Very-long-chain trans-2,3-dehydroacyl-CoA + NADPH + H+ (R10828, EC 1.3.1.93). Catalysed by very-long-chain enoyl-CoA reductase: Tecr (105999261).
- Long-chain acyl-CoA => Long-chain fatty acid. Long-chain acyl-CoA + H2O <=> Long-chain fatty acid + CoA (R09450, EC 3.1.2.2). Catalysed by acyl-coenzyme A thioesterase 1/2/4: 105982720, 105982888, 105985108, 105985118; acyl-coenzyme A thioesterase THEM4: Them4 (105984736); acyl-coenzyme A thioesterase 7: Acot7; acyl-coenzyme A thioesterase THEM5: Them5 (105984936); acyl-coenzyme A thioesterase MBLAC2: Mblac2 (105985366).

## Modules complete in this genome
- Fatty acid elongation in endoplasmic reticulum (M00415)
- Fatty acid elongation in mitochondria (M00085)
